fatty acid beta-oxidation V (unsaturated, odd number, di-isomerase-dependent)

Organism: Sorghum bicolor
Source: SorghumBicolorCyc table of 20230103 (computationally predicted pathway/genome database)

Reaction steps:
1. a (5Z)-alkan-5-enoyl-CoA + dioxygen => a (2E,5Z)-alka-2,5-dienoyl-CoA + hydrogen peroxide (EC 1.3.3.6; RXN-12518)
   no enzyme is linked to this step in the database
2. a (2E,5Z)-alka-2,5-dienoyl-CoA <=> a (3E,5Z)-alka-3,5-dienoyl-CoA (EC 5.3.3.8; RXN-12519)
   no enzyme is linked to this step in the database
3. a (3E,5Z)-alka-3,5-dienoyl-CoA => a (2E,4E)-2,4-dienoyl-CoA (EC 5.3.3.21; RXN-12520)
   enzyme: Δ3,5-Δ2,4-dienoyl-CoA isomerase, encoded by Sobic.003G409400
4. a (2E,4E)-2,4-dienoyl-CoA + NADPH => a (3E)-3-enoyl-CoA + NADP+ (EC 1.3.1.34; RXN-12521)
   no enzyme is linked to this step in the database
5. a (3E)-3-enoyl-CoA <=> a (2E)-2-enoyl-CoA (EC 5.3.3.8; RXN-7836)
   enzyme: enoyl-CoA isomerase, encoded by Sobic.003G025000, Sobic.003G158300, Sobic.003G024900, Sobic.009G111400, Sobic.009G207100, Sobic.004G124200

Genes (7): Sobic.003G409400, Sobic.003G025000, Sobic.003G158300, Sobic.003G024900, Sobic.009G111400, Sobic.009G207100, Sobic.004G124200

Identifier: PWY-6837
Pathway class: Fatty Acid Degradation
Linked pathways: a (2E)-2-enoyl-CoA -> fatty acid β-oxidation (peroxisome); a (5Z)-alkan-5-enoyl-CoA -> fatty acid β-oxidation (peroxisome)
Evidence in the reference record: computational

Summary (from the reference record of this pathway):
This is an alternative degradation route of fatty acids with cis-double bonds on odd-number carbons, for example, oleate, that was proposed after the identification of a delta3,5-delta2,4-dienoyl-CoA isomerase from yeast [PMID 10455114]. The physiological role of the yeast DCI1 however remains unclear since yeast mutants with a deletion in DCI1 showed no deficiency in utilization of oleate [PMID 10455114]. Later, this pathway was thought to be present in Arabidopsis based on the identification of the Arabidopsis DCI1 [PMID 16040662, 17434787]. No genetics data are available for the Arabidopsis DCI1 thus its physiological role in fatty acid degradation is still unclear. In this pathway, unsaturated fatty acids with cis-double bonds on odd-number carbons (i.e. a double bond on the 9th position in the case of oleate) are converted to cis-5-enoyl-CoA after two rounds of core beta oxidation cycle. Instead of continuing for another round of core beta-oxidation cycle which would yield cis-3-enoyl-CoA to enter fatty acid β-oxidation III (unsaturated, odd number), cis-5-enoyl-CoA once being oxidized to trans-2,cis-5-dienoyl-CoA exits the core beta oxidation. It is converted to trans-3,cis-5-dienoyl-CoA by delta3,delta2-enoyl-CoA isomerase. Trans-3,cis-5-dienoyl-CoA is then converted by the di-isomerase delta3,5-delta2,4-dienoyl-CoA isomerase to trans-2,trans-4-dienoyl-CoA. The latter is further converted to trans-3-enoyl-CoA by 2,4-dienoyl-CoA reductase. Finally, trans-3-enoyl-CoA is converted to trans-2-enoyl-CoA to reenter core beta oxidation for complete degradation.
